Organism: Manihot esculenta. Proteins placed by automatic annotation (unreviewed entries).

Sub-pathway: L-tryptophan from chorismate
Step 5 of 5: tryptophan synthase (EC 4.2.1.20). Genes: MANES_16G011000v8 (A0A2C9U7S3), MANES_16G010900v8 (A0A2C9U7T9), MANES_15G074600v8 (A0A2C9UET7), MANES_05G084000v8 (A0A2C9VUH3), MANES_03G127600v8 (A0A2C9W6Y1), MANES_02G064500v8 (A0A2C9WBE7), MANES_01G202100v8 (A0A2C9WPV2)
  (1S,2R)-1-C-(indol-3-yl)glycerol 3-phosphate + L-serine = D-glyceraldehyde 3-phosphate + L-tryptophan + H2O [RHEA:10532]

Not placed at a step:
Other members. Genes: MANES_10G011400v8 (A0A2C9V3H4), MANES_07G127900v8 (A0A2C9VKY3), MANES_01G162800v8 (A0A2C9WLS7)

Pathway: L-tryptophan biosynthesis (amino-acid biosynthesis) in Manihot esculenta.
